MapMan bin: RNA biosynthesis > RNA polymerase II-dependent transcription > transcription co-activation > MEDIATOR complex > tail module > component MED5/MED24/MED33
Species: Lolium perenne
Database: MapMan bin assignment (PLAZA 5.0)
Identifier: 15.3.4.4.3.3
Parent bin: RNA biosynthesis > RNA polymerase II-dependent transcription > transcription co-activation > MEDIATOR complex > tail module

Genes assigned to this bin (3):
- V3.Lp_chr1_0G6414
- V3.Lp_chr2_0G3184
- V3.Lp_chr2_0G10374
